MapMan bin: Nutrient uptake > metal homeostasis > iron > chelation-based strategy uptake > phytosiderophore biosynthesis > deoxymugineic acid synthase
Species: Triticum turgidum
Database: MapMan bin assignment (PLAZA 5.0)
Identifier: 25.4.2.2.1.3
Parent bin: Nutrient uptake > metal homeostasis > iron > chelation-based strategy uptake > phytosiderophore biosynthesis

Genes assigned to this bin (1):
- TRITD4Bv1G140090
